A KEGG organism pathway
Organism: Microbacterium wangruii (Prokaryotes > Bacteria > Actinomycetota > Microbacterium)
Derived from the reference map by orthology, which does not show that the pathway is active here.
Only part of this genome's gene assignments is listed here.

Genes:
- cysE (QNO26_10970): serine O-acetyltransferase [K00640; EC 2.3.1.30]

Name of this pathway: Exopolysaccharide biosynthesis - Microbacterium wangruii
KEGG pathway mwn00543
Class: Metabolism > Glycan biosynthesis and metabolism
